One subsystem of EMBL GEMs Chromohalobacter salexigens DSM 3043, a genome-scale metabolic model of Chromohalobacter salexigens DSM 3043: 97 reactions and 66 genes.
The model file names no subsystems; reactions are grouped by the subsystem or pathway that their identifiers have in BiGG, VMH, KEGG or MetaCyc, so a group may be only a fragment of its pathway.

- AMP + ATP ⇌ 2 ADP in the cytosol. Adenylate kinase (EC 2.7.4.3), encoded by adk.
- AMP + GTP ⇌ ADP + GDP in the cytosol. Adentylate kinase (GTP) (EC 2.7.4.4), encoded by adk.
- ATP → CAMP + Diphosphate in the cytosol. Adenylate cyclase (EC 4.6.1.1), no gene assigned.
- CAMP + H2O → AMP + H+ in the cytosol. 3',5'-cyclic-nucleotide phosphodiesterase (EC 3.1.4.53), encoded by WP_011506197.1 or CSAL_RS12940 or WP_083831093.1.
- 2 ATP + H+ → P1,P4-Bis(5'-adenosyl) tetraphosphate + Diphosphate in the cytosol. Ap4A synthetase (EC 2.7.7), encoded by lysS.
- P1,P4-Bis(5'-adenosyl) tetraphosphate + H2O → 2 ADP + 2 H+ in the cytosol. Ap4A hydrolase (EC 3.6.1.41), encoded by CSAL_RS04740.
- ATP + H+ + H2O → ITP + Ammonium in the cytosol. ATP amine hydrolysis (spontaneous) (EC 3.5.4.18), spontaneous (no gene).
- AMP + ITP ⇌ ADP + IDP in the cytosol. Adentylate kinase (ITP), encoded by adk.
- H2O + ITP → H+ + IDP + Phosphate in the cytosol. Nucleoside-triphosphatase (ITP) (EC 3.6.1.5), encoded by rsgA.
- H2O + ITP → H+ + IMP + Diphosphate in the cytosol. Nucleoside triphosphate pyrophosphorylase (itp) (EC 3.6.1.8), encoded by rdgB.
- H2O + IMP → Inosine + Phosphate in the cytosol. 5'-nucleotidase (IMP) (EC 3.1.3.5), encoded by surE.
- H2O + Inosine → Hypoxanthine + D-Ribose in the cytosol. Inosine hydrolase (EC 3.2.2.8), encoded by CSAL_RS09345.
- H2O + Hypoxanthine + NAD+ → H+ + NADH + Xanthine in the cytosol. Hypoxanthine dehydrogenase (EC 1.17.1.4), encoded by CSAL_RS02750 or CSAL_RS02755 or (xdhB and xdhA).
- Phosphate + Xanthosine ⇌ Alpha-D-Ribose 1-phosphate + Xanthine in the cytosol. Purine-nucleoside phosphorylase (Xanthosine) (EC 2.4.2.1), encoded by deoD.
- Adenosine + Phosphate ⇌ Adenine + Alpha-D-Ribose 1-phosphate in the cytosol. Purine-nucleoside phosphorylase (Adenosine) (EC 2.4.2.1), encoded by deoD.
- Adenine + H+ + H2O → Hypoxanthine + Ammonium in the cytosol. Adenine deaminase (EC 3.5.4.2), encoded by CSAL_RS00470.
- Hypoxanthine + 5-Phospho-alpha-D-ribose 1-diphosphate → IMP + Diphosphate in the cytosol. Hypoxanthine phosphoribosyltransferase (Hypoxanthine) (EC 2.4.2.8), encoded by CSAL_RS10505 or gpt.
- Inosine + Phosphate ⇌ Hypoxanthine + Alpha-D-Ribose 1-phosphate in the cytosol. Purine-nucleoside phosphorylase (Inosine) (EC 2.4.2.15), encoded by deoD.
- Deoxyinosine + Phosphate ⇌ 2-Deoxy-D-ribose 1-phosphate + Hypoxanthine in the cytosol. Purine-nucleoside phosphorylase (Deoxyinosine) (EC 2.4.2.4), encoded by deoD.
- Deoxyuridine + Phosphate ⇌ 2-Deoxy-D-ribose 1-phosphate + Uracil in the cytosol. Deoxyuridine phosphorylase (EC 2.4.2.4), encoded by deoD or CSAL_RS04225.
- Deoxyadenosine + Phosphate ⇌ 2-Deoxy-D-ribose 1-phosphate + Adenine in the cytosol. Purine-nucleoside phosphorylase (Deoxyadenosine) (EC 2.4.2.1), encoded by deoD.
- Deoxyguanosine + Phosphate ⇌ 2-Deoxy-D-ribose 1-phosphate + Guanine in the cytosol. Purine-nucleoside phosphorylase (Deoxyguanosine) (EC 2.4.2.4), encoded by deoD.
- Phosphate + Thymidine ⇌ 2-Deoxy-D-ribose 1-phosphate + Thymine in the cytosol. Thymidine phosphorylase (EC 2.4.2.4), encoded by CSAL_RS04225.
- Guanine + H+ + H2O → Ammonium + Xanthine in the cytosol. Guanine deaminase (EC 3.5.4.3), encoded by guaD.
- H2O + NAD+ + Xanthine → H+ + NADH + Urate in the cytosol. Xanthine dehydrogenase (EC 1.17.1.4), encoded by CSAL_RS01690 or CSAL_RS02750 or CSAL_RS02755 or (xdhB and xdhA).
- 5-Phospho-alpha-D-ribose 1-diphosphate + Xanthine → Diphosphate + Xanthosine 5'-phosphate in the cytosol. Xanthine phosphoribosyltransferase (EC 2.4.2.8), encoded by gpt.
- H2O + Xanthosine 5'-phosphate → Phosphate + Xanthosine in the cytosol. 5'-nucleotidase (XMP) (EC 3.1.3.5), encoded by surE.
- H2O + Xanthosine → D-Ribose + Xanthine in the cytosol. Xanthosine hydrolase (EC 3.2.2.1), encoded by CSAL_RS09345.
- Guanine + 5-Phospho-alpha-D-ribose 1-diphosphate → GMP + Diphosphate in the cytosol. Guanine phosphoribosyltransferase (EC 2.4.2.8), encoded by CSAL_RS10505 or gpt.
- ATP + GMP ⇌ ADP + GDP in the cytosol. Guanylate kinase (GMP:ATP) (EC 2.7.4.8), encoded by gmk.
- GMP + H2O → Guanosine + Phosphate in the cytosol. 5'-nucleotidase (GMP) (EC 3.1.3.5), encoded by surE.
- Guanosine + Phosphate ⇌ Guanine + Alpha-D-Ribose 1-phosphate in the cytosol. Purine-nucleoside phosphorylase (Guanosine) (EC 2.4.2.15), encoded by deoD.
- Adenine + 5-Phospho-alpha-D-ribose 1-diphosphate → AMP + Diphosphate in the cytosol. Adenine phosphoribosyltransferase (EC 2.4.2.8), encoded by CSAL_RS10670.
- 5-Phospho-alpha-D-ribose 1-diphosphate + Uracil → Diphosphate + UMP in the cytosol. Uracil phosphoribosyltransferase (EC 2.4.2.9), encoded by upp.
- H2O + UMP → Phosphate + Uridine in the cytosol. 5'-nucleotidase (UMP) (EC 3.1.3.5), encoded by surE or CSAL_RS15795.
- ATP + Uridine → ADP + H+ + UMP in the cytosol. Uridine kinase  ATPUridine (EC 2.7.1.48), encoded by CSAL_RS03325.
- ATP + UMP ⇌ ADP + UDP in the cytosol. UMP kinase (EC 2.7.4.4), encoded by pyrH or cmk.
- GTP + Uridine → GDP + H+ + UMP in the cytosol. Uridine kinase (GTP:Uridine) (EC 2.7.1.48), encoded by CSAL_RS03325.
- Cytosine + H+ + H2O → Ammonium + Uracil in the cytosol. Cytosine deaminase (EC 3.5.4.1), encoded by tadA or CSAL_RS12700.
- ATP + CMP ⇌ ADP + CDP in the cytosol. Cytidylate kinase (CMP) (EC 2.7.4.25), encoded by cmk.
- ATP + CDP ⇌ ADP + CTP in the cytosol. Nucleoside-diphosphate kinase (ATP:CDP) (EC 2.7.4.6), encoded by adk or ndk.
- CTP + H2O → CDP + H+ + Phosphate in the cytosol. Nucleoside-triphosphatase (CTP) (EC 3.6.1.5), encoded by rsgA.
- CDP + Reduced thioredoxin → DCDP + H2O + Oxidized thioredoxin in the cytosol. Ribonucleoside-diphosphate reductase (CDP) (EC 1.17.4.1), encoded by trxA or (nrdF and nrdE) or (CSAL_RS03455 and CSAL_RS03460).
- ATP + DCMP ⇌ ADP + DCDP in the cytosol. Cytidylate kinase (dCMP) (EC 2.7.4.25), encoded by cmk.
- ATP + DCDP ⇌ ADP + DCTP in the cytosol. Nucleoside-diphosphate kinase (ATP:dCDP) (EC 2.7.4.6), encoded by adk or ndk.
- DCTP + H+ + H2O → DUTP + Ammonium in the cytosol. DCTP deaminase (EC 3.5.4.13), encoded by dcd.
- DUTP + H2O → DUMP + H+ + Diphosphate in the cytosol. DUTP diphosphatase (EC 3.6.1.23), encoded by dut.
- DUMP + H2O → Deoxyuridine + Phosphate in the cytosol. 5'-nucleotidase (dUMP) (EC 3.1.3.89), encoded by surE or CSAL_RS15795.
- DUMP + 5,10-Methylenetetrahydrofolate → 7,8-Dihydrofolate + DTMP in the cytosol. Thymidylate synthase (EC 2.1.1.45), encoded by CSAL_RS04510 or CSAL_RS13030.
- ATP + DTMP ⇌ ADP + DTDP in the cytosol. DTMP kinase (EC 2.7.4.9), encoded by tmk.
- ATP + DTDP ⇌ ADP + DTTP in the cytosol. Nucleoside-diphosphate kinase (ATP:dTDP) (EC 2.7.4.6), encoded by adk or ndk.
- DTTP + H2O → DTMP + H+ + Diphosphate in the cytosol. Nucleoside triphosphate pyrophosphorylase (dttp) (EC 3.6.1.19), encoded by mazG.
- DTMP + H2O → Phosphate + Thymidine in the cytosol. 5'-nucleotidase (dTMP) (EC 3.1.3.89), encoded by surE or CSAL_RS15795.
- ATP + DUDP ⇌ ADP + DUTP in the cytosol. Nucleoside-diphosphate kinase (ATP:dUDP) (EC 2.7.4.6), encoded by adk or ndk.
- DCTP + H2O → DCMP + H+ + Diphosphate in the cytosol. Nucleoside triphosphate pyrophosphorylase (dctp) (EC 3.6.1.65), encoded by mazG or CSAL_RS11100.
- DCMP + H2O → Deoxycytidine + Phosphate in the cytosol. 5'-nucleotidase (dCMP) (EC 3.1.3.89), encoded by surE.
- Deoxycytidine + H+ + H2O → Deoxyuridine + Ammonium in the cytosol. Deoxycytidine deaminase (EC 3.5.4.5), encoded by cdd.
- CDP + Glutaredoxin (reduced) → DCDP + Glutaredoxin (oxidized) + H2O in the cytosol. Ribonucleoside-diphosphate reductase (CDP) (glutaredoxin), encoded by (nrdF and CSAL_RS06385 and nrdE) or (nrdF and CSAL_RS09235 and nrdE) or (nrdF and grxD and nrdE).
- CTP + H2O → CMP + H+ + Diphosphate in the cytosol. Nucleoside triphosphate pyrophosphorylase (ctp) (EC 3.6.1.8), encoded by mazG or CSAL_RS11100.
- 2 GTP → 2 Diphosphate + Cyclic diguanosine monophosphate in the cytosol. Diguanylate cyclase, encoded by CSAL_RS02335 or WP_011505996.1 or CSAL_RS04825 or CSAL_RS06680 or WP_011506946.1 or CSAL_RS11140 or CSAL_RS12245 or CSAL_RS14470 or WP_011508323.1 or WP_083831071.1 or WP_083831074.1 or WP_083831112.1.
- GTP + H+ + H2O → Ammonium + XTP in the cytosol. GTP amine hydrolysis (spontaneous), spontaneous (no gene).
- H2O + XTP → H+ + Diphosphate + Xanthosine 5'-phosphate in the cytosol. Nucleoside triphosphate pyrophosphorylase (xtp) (EC 3.6.1.66), encoded by rdgB.
- H2O + 5-Phosphoguanylyl(3->5)guanosine → 2 GMP + H+ in the cytosol. Linear diguanylate phosphodiesterase, no gene assigned.
- H+ + Malonate semialdehyde + NADPH → 3-Hydroxypropanoate + NADP+ in the cytosol. Malonic semialdehyde reductase (EC 1.1.1.298), encoded by CSAL_RS13585.
- ATP + GDP ⇌ ADP + GTP in the cytosol. Nucleoside-diphosphate kinase (ATP:GDP) (EC 2.7.4.6), encoded by adk or ndk.
- ATP + UDP ⇌ ADP + UTP in the cytosol. Nucleoside-diphosphate kinase (ATP:UDP) (EC 2.7.4.6), encoded by adk or ndk.
- H2O + UTP → H+ + Diphosphate + UMP in the cytosol. Nucleoside triphosphate pyrophosphorylase (utp) (EC 3.6.1.8), encoded by mazG.
- ATP + H+ + Nicotinate D-ribonucleotide ⇌ Deamino-NAD+ + Diphosphate in the cytosol. Nicotinate-nucleotide adenylyltransferase (EC 2.7.7.18), encoded by nadD or CSAL_RS09330.
- CMP + H2O → Cytidine + Phosphate in the cytosol. 5'-nucleotidase (CMP) (EC 3.1.3.91), encoded by surE.
- Cytidine + H+ + H2O → Ammonium + Uridine in the cytosol. Cytidine deaminase (EC 3.5.4.5), encoded by cdd.
- ATP + Cytidine → ADP + CMP + H+ in the cytosol. ATP:cytidine 5'-phosphotransferase (EC 2.7.1.48), encoded by CSAL_RS03325.
- Cytidine + GTP → CMP + GDP + H+ in the cytosol. Cytidine kinase (GTP) (EC 2.7.1.48), encoded by CSAL_RS03325.
- AMP + H2O → Adenosine + Phosphate in the cytosol. 5'-nucleotidase (AMP) (EC 3.1.3.5), encoded by surE.
- Adenosine + H+ + H2O → Inosine + Ammonium in the cytosol. Adenosine deaminase (EC 3.5.4.4), encoded by CSAL_RS10075.
- Adenosine + ATP → ADP + AMP + H+ in the cytosol. Adenosine kinase (EC 2.7.1.74), encoded by adk.
- GTP + H2O → GDP + H+ + Phosphate in the cytosol. Nucleoside-triphosphatase (GTP) (EC 3.6.5.6), encoded by rsgA.
- GTP + H2O → GMP + H+ + Diphosphate in the cytosol. Nucleoside triphosphate pyrophosphorylase (gtp) (EC 3.6.1.8), encoded by mazG or CSAL_RS11100.
- ATP + H2O → AMP + H+ + Diphosphate in the cytosol. Nucleoside triphosphate pyrophosphorylase (atp) (EC 3.6.1.8), encoded by mazG.
- ADP + Reduced thioredoxin → DADP + H2O + Oxidized thioredoxin in the cytosol. Ribonucleoside-diphosphate reductase (ADP) (EC 1.17.4.1), encoded by trxA or (CSAL_RS03455 and CSAL_RS03460).
- ATP + DAMP ⇌ ADP + DADP in the cytosol. Deoxyadenylate kinase (EC 2.7.4.3), encoded by adk or WP_011506227.1.
- ATP + DADP ⇌ ADP + DATP in the cytosol. Nucleoside-diphosphate kinase (ATP:dADP) (EC 2.7.4.6), encoded by adk or ndk.
- DATP + H+ + H2O → DITP + Ammonium in the cytosol. DATP amine hydrolysis (spontaneous), spontaneous (no gene).
- DITP + H2O → DIMP + H+ + Diphosphate in the cytosol. Nucleoside triphosphate pyrophosphorylase (ditp) (EC 3.6.1.66), encoded by rdgB.
- DIMP + H2O → Deoxyinosine + Phosphate in the cytosol. 5'-nucleotidase (dIMP), encoded by surE.
- DATP + H2O → DAMP + H+ + Diphosphate in the cytosol. Nucleoside triphosphate pyrophosphorylase (datp) (EC 3.6.1.19), encoded by mazG or CSAL_RS13370.
- DAMP + H2O → Deoxyadenosine + Phosphate in the cytosol. 5'-nucleotidase (dAMP) (EC 3.1.3.89), encoded by surE.
- Deoxyadenosine + H+ + H2O → Deoxyinosine + Ammonium in the cytosol. Deoxyadenosine deaminase (EC 3.5.4.4), encoded by CSAL_RS10075.
- ADP + Glutaredoxin (reduced) → DADP + Glutaredoxin (oxidized) + H2O in the cytosol. Ribonucleoside-diphosphate reductase (ADP) (glutaredoxin), encoded by (nrdF and CSAL_RS06385 and nrdE) or (nrdF and CSAL_RS09235 and nrdE) or (nrdF and grxD and nrdE).
- GDP + Reduced thioredoxin → DGDP + H2O + Oxidized thioredoxin in the cytosol. Ribonucleoside-diphosphate reductase (GDP) (EC 1.17.4.1), encoded by trxA or (nrdF and nrdE) or (CSAL_RS03455 and CSAL_RS03460).
- ATP + DGMP ⇌ ADP + DGDP in the cytosol. Deoxyguanylate kinase (dGMP:ATP) (EC 2.7.4.8), encoded by gmk.
- ATP + DGDP ⇌ ADP + DGTP in the cytosol. Nucleoside-diphosphate kinase (ATP:dGDP) (EC 2.7.4.6), encoded by adk or ndk.
- DGTP + H2O → DGMP + H+ + Diphosphate in the cytosol. Nucleoside triphosphate pyrophosphorylase (dgtp) (EC 3.6.1.19), encoded by mazG or CSAL_RS11100.
- DGMP + H2O → Deoxyguanosine + Phosphate in the cytosol. 5'-nucleotidase (dGMP) (EC 3.1.3.89), encoded by surE.
- DGTP + H2O → Deoxyguanosine + Inorganic triphosphate in the cytosol. Nucleoside triphosphate tripolyhydrolase (EC 3.1.5.1), encoded by CSAL_RS01265.
- GDP + Glutaredoxin (reduced) → DGDP + Glutaredoxin (oxidized) + H2O in the cytosol. Ribonucleoside-diphosphate reductase (GDP) (glutaredoxin), encoded by (nrdF and CSAL_RS06385 and nrdE) or (nrdF and CSAL_RS09235 and nrdE) or (nrdF and grxD and nrdE).
- Reduced thioredoxin + UDP → DUDP + H2O + Oxidized thioredoxin in the cytosol. Ribonucleoside-diphosphate reductase (UDP) (EC 1.17.4.1), encoded by trxA or (CSAL_RS03455 and CSAL_RS03460).
- Glutaredoxin (reduced) + UDP → DUDP + Glutaredoxin (oxidized) + H2O in the cytosol. Ribonucleoside-diphosphate reductase (UDP) (glutaredoxin), encoded by (nrdF and CSAL_RS06385 and nrdE) or (nrdF and CSAL_RS09235 and nrdE) or (nrdF and grxD and nrdE).

Subsystem: Nucleotide Salvage Pathway